5-phospho-alpha-D-ribose 1-diphosphate biosynthesis in Caenibius tardaugens NBRC 16725

Class: Metabolic intermediate biosynthesis. Proteins placed by automatic annotation (unreviewed entries).

Sub-pathway: 5-phospho-alpha-D-ribose 1-diphosphate from D-ribose 5-phosphate (route I)
Step 1 of 1: ribose-phosphate diphosphokinase (EC 2.7.6.1). Genes: prs (NT2_04_04490, U2Y764)
  D-ribose 5-phosphate + ATP = 5-phospho-alpha-D-ribose 1-diphosphate + AMP + H(+) [RHEA:15609]
